Organism: Homo sapiens
Evidence: text mining, prediction, high-throughput screens or automatic expansion of pathway diagrams; not curated as such by hand

Text-mined or predicted regulation:
1. Transcription factors without a cited paper, each regulates transcription of [this gene product]: CTCF, ETS1, FOXA1, GATA3 [PAZAR, DoRothEA confidence D]

Target: TMLHE
Identifier: Q9NVH6
Protein name: Trimethyllysine dioxygenase, mitochondrial